A KEGG organism pathway
Organism: Hyphococcus formosus (Prokaryotes > Bacteria > Alphaproteobacteria > Hyphococcus)
Projected from a reference pathway through KEGG orthologs, so not all of it need apply to this organism.
Only part of this genome's gene assignments is listed here.

## Genes
- metH (ABFZ83_14405): 5-methyltetrahydrofolate--homocysteine methyltransferase [K00548; EC 2.1.1.13]

The pathway described above: Cobalamin transport and metabolism - Hyphococcus formosus
KEGG pathway hfo04980
Class: Organismal Systems > Digestive system
